Glycosaminoglycan biosynthesis - chondroitin sulfate / dermatan sulfate - Leptinotarsa decemlineata (Colorado potato beetle)
KEGG pathway ldc00532
Organism: Leptinotarsa decemlineata (Colorado potato beetle) (Eukaryotes > Animals > Insects > Coleoptera)
Projected from a reference pathway through KEGG orthologs, so not all of it need apply to this organism.
Class: Metabolism > Glycan biosynthesis and metabolism

Glycosaminoglycans (GAGs) are linear polysaccharide chains consisting of repeating disaccharide units and form proteglycans by covalently attaching to their core proteins. Chondroitin sulfate (CS) is a glycosaminoglycan with the disaccharide unit of beta-D-galactosamine (GalNAc) and beta-D-glucuronic acid (GlcA), and often modified with ester-linked sulfate at certain positions. Dermatan sulfate (DS) is a modified form of CS, in which a portion of D-glucuronate residues is epimerized to L-iduronates (IdoA). CS and DS are linked to serine residues in core proteins via a linkage tetrasaccharide formed by the transfer of xylose and three more residues. The assembly process of CS is initiated by transferring GalNAc residue to the linkage tetrasaccharide. The polymerization is catalyzed by bifunctional enzymes (chondroitin synthases) possessing both beta 1,3 glucuronosyltransferase and beta 1,4 N-acetylgalactosaminyltransferase activities. Chondroitin polymerization also requires the action of the chondroitin polymerizing factor. There are various O-sulfation patterns in CS and DS, where 4-O sulfation and 6-O sulfation of GalNAc and 2-O-sulfation of the uronic acids (GlcA / IdoA) are mainly found.

Glycosaminoglycan biosynthesis, linkage tetrasaccharide (module M00057, complete in this genome):
1) [Protein]-L-serine => (Xyl)1 (Ser)1. UDP-D-xylose + [Protein]-L-serine <=> UDP + G00154 (R05925, EC 2.4.2.26). Catalysed by protein xylosyltransferase: oxt (111513269).
2) (Xyl)1 (Ser)1 => (Gal)1 (Xyl)1 (Ser)1. UDP-D-galactose + G00154 <=> UDP + G00155 (R05926, EC 2.4.1.133). Catalysed by xylosylprotein 4-beta-galactosyltransferase: beta4GalT7 (111517279).
3) (Gal)1 (Xyl)1 (Ser)1 => (Gal)2 (Xyl)1 (Ser)1. UDP-D-galactose + G00155 <=> UDP + G00156 (R05927, EC 2.4.1.134). Catalysed by galactosylxylosylprotein 3-beta-galactosyltransferase: beta3GalTII (111509085).
4) (Gal)2 (Xyl)1 (Ser)1 => (Gal)2 (GlcA)1 (Xyl)1 (Ser)1. UDP-D-glucuronate + G00156 <=> UDP + G00157 (R05928, EC 2.4.1.135). Catalysed by galactosylgalactosylxylosylprotein 3-beta-glucuronosyltransferase 3: GlcAT-I (111517774).

Glycosaminoglycan biosynthesis, chondroitin sulfate backbone (module M00058, complete in this genome):
1) (Gal)2 (GlcA)1 (Xyl)1 (Ser)1 => (Gal)2 (GalNAc)1 (GlcA)1 (Xyl)1 (Ser)1. UDP-N-acetyl-D-galactosamine + G00157 <=> UDP + G00158 (R05929, EC 2.4.1.174). Catalysed by chondroitin sulfate N-acetylgalactosaminyltransferase 1/2: Csgalnact (111503128).
2) (Gal)2 (GalNAc)1 (GlcA)1 (Xyl)1 (Ser)1 => (Gal)2 (GalNAc)1 (GlcA)2 (Xyl)1 (Ser)1. UDP-D-glucuronate + G00158 <=> UDP + G00159 (R05931, EC 2.4.1.226). Catalysed by chondroitin polymerizing factor: Chpf (111507549); chondroitin sulfate synthase: Chsy (111510095).
3) (Gal)2 (GalNAc)1 (GlcA)2 (Xyl)1 (Ser)1 => (Gal)2 (GalNAc)2 (GlcA)2 (Xyl)1 (Ser)1. UDP-N-acetyl-D-galactosamine + G00159 <=> UDP + G00160 (R05932, EC 2.4.1.175). Catalysed by chondroitin polymerizing factor: Chpf; chondroitin sulfate synthase: Chsy.

Other genes on the map:
  111514217: carbohydrate sulfotransferase 11-like isoform X1 [K01017; EC 2.8.2.5]

Modules complete in this genome:
  Glycosaminoglycan biosynthesis, linkage tetrasaccharide (M00057)
  Glycosaminoglycan biosynthesis, chondroitin sulfate backbone (M00058)
